Serine biosynthesis in Sodaliphilus pleomorphus Oil-RF-744-WCA-WT-10

Genome GCF_009676955.1 (Bacteroidota); 4 of 4 orthologous groups present.

- SerA, Phosphoglycerate dehydrogenase (COG0111; EC 1.1.1.95): GF423_RS01905 (WP_154326772.1, 305 aa), GF423_RS06175 (WP_206113402.1, 333 aa)
  (2R)-3-phosphoglycerate + NAD(+) = 3-phosphooxypyruvate + NADH + H(+)
- SerC, Phosphoserine aminotransferase (COG1932; EC 2.6.1.52): GF423_RS01910 (WP_154326773.1, 355 aa)
  (1) O-phospho-L-serine + 2-oxoglutarate = 3-phosphooxypyruvate + L-glutamate. (2) 4-(phosphooxy)-L-threonine + 2-oxoglutarate = (R)-3-hydroxy-2-oxo-4-phosphooxybutanoate + L-glutamate
- SerB, Phosphoserine phosphatase (COG0560; EC 3.1.3.3): GF423_RS03380 (WP_154327054.1, 416 aa), GF423_RS12450 (WP_154328668.1, 202 aa)
  (1) O-phospho-L-serine + H2O = L-serine + phosphate. (2) O-phospho-D-serine + H2O = D-serine + phosphate
- GlyA, Glycine/serine hydroxymethyltransferase (COG0112; EC 2.1.2.1): GF423_RS03320 (WP_154327042.1, 426 aa)
  (6R)-5,10-methylene-5,6,7,8-tetrahydrofolate + glycine + H2O = (6S)-5,6,7,8-tetrahydrofolate + L-serine
